# Cysteine and methionine metabolism - Corynebacterium simulans
KEGG pathway csp00270
Organism: Corynebacterium simulans (Prokaryotes > Bacteria > Actinomycetota > Corynebacterium)
Projected from a reference pathway through KEGG orthologs, so not all of it need apply to this organism.
Class: Metabolism > Amino acid metabolism

## Methionine biosynthesis, aspartate => homoserine => methionine (module M00017, complete in this genome)
1. L-Aspartate => 4-Phospho-L-aspartate. ATP + L-Aspartate <=> ADP + 4-Phospho-L-aspartate (R00480, EC 2.7.2.4). Catalysed by aspartate kinase: WM42_1181.
2. 4-Phospho-L-aspartate => L-Aspartate 4-semialdehyde. L-Aspartate 4-semialdehyde + Orthophosphate + NADP+ <=> 4-Phospho-L-aspartate + NADPH + H+ (R02291, EC 1.2.1.11). Catalysed by aspartate-semialdehyde dehydrogenase: asd (WM42_1180).
3. L-Aspartate 4-semialdehyde <=> L-Homoserine. L-Homoserine + NAD+ <=> L-Aspartate 4-semialdehyde + NADH + H+ (R01773, EC 1.1.1.3). Catalysed by homoserine dehydrogenase: hom (WM42_0312). Alternatively: L-Homoserine + NADP+ <=> L-Aspartate 4-semialdehyde + NADPH + H+ (R01775, EC 1.1.1.3). Catalysed by homoserine dehydrogenase: hom.
4. L-Homoserine <=> O-Succinyl-L-homoserine. Succinyl-CoA + L-Homoserine <=> CoA + O-Succinyl-L-homoserine (R01777, EC 2.3.1.46). Catalysed by homoserine O-acetyltransferase/O-succinyltransferase: metX (WM42_0853).
5. O-Succinyl-L-homoserine => L-Cystathionine. O-Succinyl-L-homoserine + L-Cysteine <=> L-Cystathionine + Succinate (R03260, EC 2.5.1.48). Catalysed by cystathionine gamma-synthase: metB (WM42_1965).
6. From the product of step 3: L-Homoserine => O-Phospho-L-homoserine. ATP + L-Homoserine <=> ADP + O-Phospho-L-homoserine (R01771, EC 2.7.1.39). Catalysed by homoserine kinase: thrB (WM42_0311).
7. O-Phospho-L-homoserine => L-Cystathionine. Reaction R13363. No gene is listed for this step.
8. L-Cystathionine => L-Homocysteine. L-Cystathionine + H2O <=> L-Homocysteine + Ammonia + Pyruvate (R01286, EC 4.4.1.13). Catalysed by cysteine-S-conjugate beta-lyase: aecD (WM42_2117).
9. L-Homocysteine => L-Methionine. 5-Methyltetrahydropteroyltri-L-glutamate + L-Homocysteine <=> Tetrahydropteroyltri-L-glutamate + L-Methionine (R04405, EC 2.1.1.14). Catalysed by 5-methyltetrahydropteroyltriglutamate--homocysteine methyltransferase: WM42_2307, WM42_1413.

## Cysteine biosynthesis, serine => cysteine (module M00021, complete in this genome)
1. L-Serine <=> O-Acetyl-L-serine. L-Serine + Acetyl-CoA <=> O-Acetyl-L-serine + CoA (R00586, EC 2.3.1.30). Catalysed by serine O-acetyltransferase: cysE (WM42_1880).
2. O-Acetyl-L-serine + Hydrogen sulfide => L-Cysteine. O-Acetyl-L-serine + Hydrogen sulfide <=> L-Cysteine + Acetate (R00897, EC 2.5.1.47). Catalysed by cysteine synthase: cysK (WM42_1881).

## Cysteine biosynthesis, methionine => cysteine (module M00609, partly present)
1. L-Methionine => S-Adenosyl-L-methionine. Orthophosphate + Diphosphate + S-Adenosyl-L-methionine <=> ATP + L-Methionine + H2O (R00177, EC 2.5.1.6). Catalysed by S-adenosylmethionine synthetase: metK (WM42_0167).
2. S-Adenosyl-L-methionine => S-Adenosyl-L-homocysteine. Reaction R10404. No gene is listed for this step.
3. S-Adenosyl-L-homocysteine => S-Ribosyl-L-homocysteine. S-Adenosyl-L-homocysteine + H2O <=> S-Ribosyl-L-homocysteine + Adenine (R00194, EC 3.2.2.9). Catalysed by adenosylhomocysteine nucleosidase: WM42_1682.
4. S-Ribosyl-L-homocysteine => L-Homocysteine. S-Ribosyl-L-homocysteine <=> (S)-4,5-Dihydroxypentane-2,3-dione + L-Homocysteine (R01291, EC 4.4.1.21). Catalysed by S-ribosylhomocysteine lyase: WM42_1090.
5. L-Homocysteine => L-Cystathionine. Reaction R10305. No gene is listed for this step.
6. L-Cystathionine <=> L-Cysteine. Reaction R01001. No gene is listed for this step.

## Further reactions
  S-Adenosylmethioninamine => 5'-Methylthioadenosine. S-Adenosylmethioninamine + Putrescine <=> 5'-Methylthioadenosine + Spermidine (R01920, EC 2.5.1.16). Catalysed by spermidine synthase: WM42_1235.
  5'-Methylthioadenosine => 5-Methylthio-D-ribose. 5'-Methylthioadenosine + H2O <=> Adenine + 5-Methylthio-D-ribose (R01401, EC 3.2.2.9). Catalysed by adenosylhomocysteine nucleosidase: WM42_1682.
  5'-Methylthioadenosine => S-Methyl-5-thio-D-ribose 1-phosphate. 5'-Methylthioadenosine + Orthophosphate <=> Adenine + S-Methyl-5-thio-D-ribose 1-phosphate (R01402, EC 2.4.2.28). Catalysed by purine-nucleoside/S-methyl-5'-thioadenosine phosphorylase / adenosine deaminase: WM42_2286.
  S-Adenosyl-L-methionine => S-Adenosyl-L-homocysteine. S-Adenosyl-L-methionine + DNA cytosine <=> S-Adenosyl-L-homocysteine + 5-Methylcytosine in DNA (R04858, EC 2.1.1.37). Catalysed by DNA (cytosine-5)-methyltransferase 1: dcm (WM42_0352).
  Methanethiol => L-Methionine. O-Acetyl-L-homoserine + Methanethiol <=> L-Methionine + Acetate (R00651, EC 2.5.1.49). Catalysed by O-acetylhomoserine (thiol)-lyase: WM42_0852.
  L-Homoserine => O-Acetyl-L-homoserine. Acetyl-CoA + L-Homoserine <=> CoA + O-Acetyl-L-homoserine (R01776, EC 2.3.1.31). Catalysed by homoserine O-acetyltransferase/O-succinyltransferase: metX.
  O-Acetyl-L-homoserine => L-Homocysteine. O-Acetyl-L-homoserine + Hydrogen sulfide <=> L-Homocysteine + Acetate (R01287, EC 2.5.1.49). Catalysed by O-acetylhomoserine (thiol)-lyase: WM42_0852.
  O-Acetyl-L-homoserine => L-Homocysteine. O-Acetyl-L-homoserine + Thiosulfate + Thioredoxin + H+ <=> L-Homocysteine + Sulfite + Thioredoxin disulfide + Acetate (R02026). Catalysed by cystathionine gamma-synthase: metB; O-acetylhomoserine (thiol)-lyase: WM42_0852.
  O-Acetyl-L-homoserine => L-Cystathionine. O-Acetyl-L-homoserine + L-Cysteine <=> L-Cystathionine + Acetate (R03217, EC 2.5.1.48). Catalysed by cystathionine gamma-synthase: metB.
  O-Succinyl-L-homoserine => 2-Oxobutanoate. O-Succinyl-L-homoserine + H2O <=> 2-Oxobutanoate + Succinate + Ammonia (R00999, EC 2.5.1.48). Catalysed by cystathionine gamma-synthase: metB.
  2-Oxobutanoate <=> (S)-2-Aminobutanoate. (S)-2-Aminobutanoate + 2-Oxoglutarate <=> 2-Oxobutanoate + L-Glutamate (R10991, EC 2.6.1.42). Catalysed by branched-chain amino acid aminotransferase: ilvE (WM42_2244).
  O-Succinyl-L-homoserine => L-Homocysteine. O-Succinyl-L-homoserine + Hydrogen sulfide <=> L-Homocysteine + Succinate (R01288, EC 2.5.1.48). Catalysed by cystathionine gamma-synthase: metB.
  L-Cysteine <=> Pyruvate. L-Cysteine + H2O <=> Hydrogen sulfide + Pyruvate + Ammonia (R00782, EC 4.4.1.13). Catalysed by cysteine-S-conjugate beta-lyase: aecD.
  Mercaptopyruvate => 3-Mercaptolactate. 3-Mercaptolactate + NAD+ <=> Mercaptopyruvate + NADH + H+ (R03104, EC 1.1.1.27). Catalysed by L-lactate dehydrogenase: WM42_0003, WM42_1612.
  Mercaptopyruvate => Pyruvate. Mercaptopyruvate + Thioredoxin <=> Hydrogen sulfide + Pyruvate + Thioredoxin disulfide (R03105, EC 2.8.1.2). Catalysed by thiosulfate/3-mercaptopyruvate sulfurtransferase: WM42_0809, WM42_1696.
  L-Cystine => Thiocysteine. L-Cystine + H2O <=> Pyruvate + Ammonia + Thiocysteine (R02408, EC 4.4.1.13). Catalysed by cysteine-S-conjugate beta-lyase: aecD.
  L-Serine => Dehydroalanine. L-Serine <=> Dehydroalanine + H2O (R00590, EC 4.3.1.17). Catalysed by L-serine dehydratase: WM42_2486, WM42_2581.
  O-Phospho-L-serine <=> 3-Phosphonooxypyruvate. O-Phospho-L-serine + 2-Oxoglutarate <=> 3-Phosphonooxypyruvate + L-Glutamate (R04173, EC 2.6.1.52). Catalysed by phosphoserine aminotransferase: WM42_0596.
  3-Phosphonooxypyruvate <=> 3-Phospho-D-glycerate. 3-Phospho-D-glycerate + NAD+ <=> 3-Phosphonooxypyruvate + NADH + H+ (R01513, EC 1.1.1.95). Catalysed by D-3-phosphoglycerate dehydrogenase / 2-oxoglutarate reductase: serA (WM42_0223).
  O-Phospho-L-serine => L-Cysteine. O-Phospho-L-serine + Hydrogen sulfide <=> L-Cysteine + Orthophosphate (R07274, EC 2.5.1.47). Catalysed by cysteine synthase: cysK.
  (2R)-3-Sulfolactate <=> 3-Sulfopyruvate. (2R)-3-Sulfolactate + NAD+ <=> 3-Sulfopyruvate + NADH + H+ (R07136, EC 1.1.1.37). Catalysed by malate dehydrogenase: mdh (WM42_2063).

## Modules complete in this genome
  Cysteine biosynthesis, serine => cysteine (M00021)
  Methionine biosynthesis, aspartate => homoserine => methionine (M00017)
